Pentose phosphate pathway in Cyanobium gracile PCC 6307

Genome GCF_000316515.1 (Cyanobacteriota); 7 of 8 orthologous groups present.

- Zwf, Glucose-6-phosphate dehydrogenase (COG0364; EC 1.1.1.49): CYAGR_RS01335 (WP_015107961.1, 507 aa)
  D-glucose 6-phosphate + NADP(+) = 6-phospho-D-glucono-1,5-lactone + NADPH + H(+)
- Pgl, 6-phosphogluconolactonase (COG0363; EC 3.1.1.31): CYAGR_RS02380 (WP_015108167.1, 243 aa), CYAGR_RS14750 (WP_156818645.1, 233 aa)
  6-phospho-D-glucono-1,5-lactone + H2O = 6-phospho-D-gluconate + H(+)
- Gnd, 6-phosphogluconate dehydrogenase (COG0362; EC 1.1.1.44): CYAGR_RS02375 (WP_015108166.1, 472 aa)
  6-phospho-D-gluconate + NADP(+) = D-ribulose 5-phosphate + CO2 + NADPH
- Rpe, Ribulose-5-phosphate 3-epimerase (COG0036; EC 5.1.3.1): CYAGR_RS02355 (WP_015108162.1, 227 aa)
  D-ribulose 5-phosphate = D-xylulose 5-phosphate
- RpiA, Ribose 5-phosphate isomerase A (COG0120; EC 5.3.1.6): CYAGR_RS14265 (WP_015110541.1, 237 aa)
  aldehydo-D-ribose 5-phosphate = D-ribulose 5-phosphate
- TktA, Transketolase (COG0021; EC 2.2.1.1): CYAGR_RS10270 (WP_015109740.1, 672 aa)
  D-sedoheptulose 7-phosphate + D-glyceraldehyde 3-phosphate = aldehydo-D-ribose 5-phosphate + D-xylulose 5-phosphate
- TalB, Transaldolase (COG0176; EC 2.2.1.2): CYAGR_RS00285 (WP_015107738.1, 389 aa), CYAGR_RS14925 (WP_015110677.1, 220 aa)
  D-sedoheptulose 7-phosphate + D-glyceraldehyde 3-phosphate = D-erythrose 4-phosphate + beta-D-fructose 6-phosphate
Not found in this genome: RpiB (COG0698)
